Phosphonate and phosphinate metabolism - Pseudomonas chlororaphis PA23
KEGG pathway pch00440
Organism: Pseudomonas chlororaphis PA23 (Prokaryotes > Bacteria > other Gammaproteobacteria > Pseudomonas)
Genes are placed on KEGG's reference pathway by orthology. The organism may not use every step.
Class: Metabolism > Metabolism of other amino acids

Reactions:
  Phosphonoacetaldehyde => Acetaldehyde. Phosphonoacetaldehyde + H2O <=> Acetaldehyde + Orthophosphate (R00747, EC 3.11.1.1). Catalysed by phosphonoacetaldehyde hydrolase: EY04_19865.
  2-Aminoethylphosphonate => Phosphonoacetaldehyde. 2-Aminoethylphosphonate + Pyruvate <=> Phosphonoacetaldehyde + L-Alanine (R04152, EC 2.6.1.37). Catalysed by 2-aminoethylphosphonate-pyruvate transaminase: EY04_19860.
  N-Monomethyl-2-aminoethylphosphonate => Phosphonoacetaldehyde. N-Monomethyl-2-aminoethylphosphonate + Oxygen + H2O <=> Phosphonoacetaldehyde + Methylamine + Hydrogen peroxide (R13384, EC 1.5.3.27). Catalysed by 2-(methylaminoethyl)phosphonate oxidase: EY04_31215.
  (2-Amino-1-hydroxyethyl)phosphonate => Glycine. (2-Amino-1-hydroxyethyl)phosphonate + Oxygen <=> Glycine + Orthophosphate (R10722, EC 1.13.11.78). Catalysed by 2-amino-1-hydroxyethylphosphonate dioxygenase (glycine-forming): EY04_31220.
  2-Aminoethylphosphonate => Phosphonoacetaldehyde. 2-Aminoethylphosphonate + Oxygen + H2O <=> Phosphonoacetaldehyde + Ammonia + Hydrogen peroxide (R13389, EC 1.5.3.27). Catalysed by 2-(methylaminoethyl)phosphonate oxidase: EY04_31215.
